Organism: Elaeis guineensis
Source: MapMan bin assignment (PLAZA 5.0)

Genes assigned to this bin (1):
- p5.00_sc00076_p0004

MapMan bin: Protein modification > tyrosine sulfation > tyrosyl protein sulfotransferase
Identifier: 18.6.1
Parent bin: Protein modification > tyrosine sulfation
